A KEGG organism pathway
Organism: Heterocephalus glaber (naked mole-rat) (Eukaryotes > Animals > Mammals > Rodents) (part 1 of 2)
The steps and any description are KEGG's general ones. This genome's genes are matched to them by orthology.

Interactions and regulation (reference wiring, genes placed by orthology)
- Key: -> activation, -| inhibition, => induced expression, =| repressed expression, --- binding, -+- dissociation, ..> indirect effect, -/- lost interaction, ... state change.
- Or10s1 group (Or10s1, Or51d1, Or5au1, Or8d4, Or6j1, Or1q1, Or6m1, Or6a2, Or6x1, Or13a1, Or2b11, OR7, Or2a7, Or2d3, Or10g6, Or4k14, Or5ar1, Or4d5, Or6b1, Or51s1, Or10g3, Or51t1, Or13h1, Or51g1, Or8u3, Or4e2, Or10ad1, Or52j3, Or2c1, Or6n2, Or8k5, Or6y1, Or6p1, Or1i1, Or1s1, Or13f1, Or6k6, Or10v1, Or10r2, Or5bs1, Or5c1, Or10a4, Or52m1, Or2d2, Or51e1, Or51f2, Or2k2, Or1b1, Or6s1, Or4d2, Or1n1, Or1r1, Or52b6, Or13d1, Or6q1, Or10g2, Or2h2, Or51b4, Or4e1, Or52n2, Or52d1, Or2ae1, Or56b1, Or56b4, Or52b2, Or14j1, Or52w1, 101696298 [OLFR], 101696357 [OLFR], 101696380 [OLFR], 101696398 [OLFR], 101696457 [OLFR], 101696475 [OLFR], 101696509 [OLFR], 101696543 [OLFR], 101696580 [OLFR], 101696598 [OLFR], 101696636 [OLFR], 101696658 [OLFR], 101696698 [OLFR], 101696712 [OLFR], 101696738 [OLFR], 101696744 [OLFR], 101696755 [OLFR], 101696769 [OLFR], 101696788 [OLFR], 101696825 [OLFR], 101696943 [OLFR], 101696965 [OLFR], 101696993 [OLFR], 101697025 [OLFR], 101697066 [OLFR], 101697076 [OLFR], 101697113 [OLFR], 101697120 [OLFR], 101697124 [OLFR], 101697221 [OLFR], 101697251 [OLFR], 101697316 [OLFR], 101697341 [OLFR], 101697392 [OLFR], 101697398 [OLFR], 101697434 [OLFR], 101697447 [OLFR], 101697481 [OLFR], 101697493 [OLFR], 101697556 [OLFR], 101697566 [OLFR], 101697584 [OLFR], 101697718 [OLFR], 101697733 [OLFR], 101697736 [OLFR], 101697766 [OLFR], 101697810 [OLFR], 101697823 [OLFR], 101697841 [OLFR], 101697957 [OLFR], 101698080 [OLFR], 101698132 [OLFR], 101698191 [OLFR], 101698200 [OLFR], 101698235 [OLFR], 101698242 [OLFR], 101698479 [OLFR], 101698523 [OLFR], 101698579 [OLFR], 101698590 [OLFR], 101698611 [OLFR], 101698618 [OLFR], 101698696 [OLFR], 101698714 [OLFR], 101698886 [OLFR], 101698924 [OLFR], 101698951 [OLFR], 101698985 [OLFR], 101699028 [OLFR], 101699064 [OLFR], 101699214 [OLFR], 101699249 [OLFR], 101699302 [OLFR], 101699337 [OLFR], 101699342 [OLFR], 101699344 [OLFR], 101699353 [OLFR], 101699357 [OLFR], 101699406 [OLFR], 101699462 [OLFR], 101699539 [OLFR], 101699560 [OLFR], 101699604 [OLFR], 101699606 [OLFR], 101699624 [OLFR], 101699630 [OLFR], 101699672 [OLFR], 101699704 [OLFR], 101699705 [OLFR], 101699712 [OLFR], 101699721 [OLFR], 101699860 [OLFR], 101699887 [OLFR], 101699910 [OLFR], 101699925 [OLFR], 101700000 [OLFR], 101700011 [OLFR], 101700043 [OLFR], 101700048 [OLFR], 101700054 [OLFR], 101700086 [OLFR], 101700127 [OLFR], 101700141 [OLFR], 101700179 [OLFR], 101700181 [OLFR], 101700184 [OLFR], 101700209 [OLFR], 101700217 [OLFR], 101700318 [OLFR], 101700340 [OLFR], 101700352 [OLFR], 101700384 [OLFR], 101700413 [OLFR], 101700430 [OLFR], 101700510 [OLFR], 101700549 [OLFR], 101700561 [OLFR], 101700604 [OLFR], 101700648 [OLFR], 101700654 [OLFR], 101700683 [OLFR], 101700771 [OLFR], 101700776 [OLFR], 101700781 [OLFR], 101700925 [OLFR], 101700968 [OLFR], 101701007 [OLFR], 101701101 [OLFR], 101701131 [OLFR], 101701139 [OLFR], 101701205 [OLFR], 101701266 [OLFR], 101701325 [OLFR], 101701401 [OLFR], 101701429 [OLFR], 101701438 [OLFR], 101701488 [OLFR], 101701508 [OLFR], 101701565 [OLFR], 101701595 [OLFR], 101701638 [OLFR], 101701723 [OLFR], 101701749 [OLFR], 101701789 [OLFR], 101701812 [OLFR], 101701842 [OLFR], 101701849 [OLFR], 101701870 [OLFR], 101701915 [OLFR], 101701979 [OLFR], 101702070 [OLFR], 101702088 [OLFR], 101702117 [OLFR], 101702133 [OLFR], 101702161 [OLFR], 101702195 [OLFR], 101702200 [OLFR], 101702246 [OLFR], 101702315 [OLFR], 101702415 [OLFR], 101702430 [OLFR], 101702446 [OLFR], 101702485 [OLFR], 101702497 [OLFR], 101702509 [OLFR], 101702545 [OLFR], 101702753 [OLFR], 101702849 [OLFR], 101702859 [OLFR], 101702894 [OLFR], 101702955 [OLFR], 101702973 [OLFR], 101703018 [OLFR], 101703026 [OLFR], 101703029 [OLFR], 101703065 [OLFR], 101703092 [OLFR], 101703173 [OLFR], 101703212 [OLFR], 101703220 [OLFR], 101703253 [OLFR], 101703255 [OLFR], 101703285 [OLFR], 101703294 [OLFR], 101703306 [OLFR], 101703325 [OLFR], 101703360 [OLFR], 101703367 [OLFR], 101703436 [OLFR], 101703510 [OLFR], 101703556 [OLFR], 101703567 [OLFR], 101703598 [OLFR], 101703603 [OLFR], 101703633 [OLFR], 101703635 [OLFR], 101703658 [OLFR], 101703724 [OLFR], 101703732 [OLFR], 101703769 [OLFR], 101703838 [OLFR], 101703874 [OLFR], 101703876 [OLFR], 101703924 [OLFR], 101703937 [OLFR], 101703976 [OLFR], 101703987 [OLFR], 101704007 [OLFR], 101704054 [OLFR], 101704101 [OLFR], 101704228 [OLFR], 101704247 [OLFR], 101704256 [OLFR], 101704314 [OLFR], 101704344 [OLFR], 101704423 [OLFR], 101704443 [OLFR], 101704453 [OLFR], 101704459 [OLFR], 101704555 [OLFR], 101704620 [OLFR], 101704657 [OLFR], 101704687 [OLFR], 101704721 [OLFR], 101704727 [OLFR], 101704731 [OLFR], 101704749 [OLFR], 101704776 [OLFR], 101704802 [OLFR], 101704875 [OLFR], 101704948 [OLFR], 101704949 [OLFR], 101704960 [OLFR], 101705002 [OLFR], 101705031 [OLFR], 101705039 [OLFR], 101705061 [OLFR], 101705120 [OLFR], 101705237 [OLFR], 101705286 [OLFR], 101705317 [OLFR], 101705343 [OLFR], 101705395 [OLFR], 101705400 [OLFR], 101705425 [OLFR], 101705524 [OLFR], 101705533 [OLFR], 101705544 [OLFR], 101705603 [OLFR], 101705693 [OLFR], 101705720 [OLFR], 101705731 [OLFR], 101705771 [OLFR], 101705785 [OLFR], 101705808 [OLFR], 101705830 [OLFR], 101705861 [OLFR], 101705901 [OLFR], 101705906 [OLFR], 101705980 [OLFR], 101706041 [OLFR], 101706055 [OLFR], 101706077 [OLFR], 101706109 [OLFR], 101706131 [OLFR], 101706139 [OLFR], 101706325 [OLFR], 101706371 [OLFR], 101706386 [OLFR], 101706428 [OLFR], 101706458 [OLFR], 101706528 [OLFR], 101706748 [OLFR], 101706779 [OLFR], 101706831 [OLFR], 101706851 [OLFR], 101706861 [OLFR], 101706953 [OLFR], 101706997 [OLFR], 101707107 [OLFR], 101707158 [OLFR], 101707166 [OLFR], 101707501 [OLFR], 101707503 [OLFR], 101707558 [OLFR], 101707585 [OLFR], 101707593 [OLFR], 101707675 [OLFR], 101707714 [OLFR], 101707833 [OLFR], 101707874 [OLFR], 101707922 [OLFR], 101708048 [OLFR], 101708083 [OLFR], 101708084 [OLFR], 101708120 [OLFR], 101708201 [OLFR], 101708259 [OLFR], 101708285 [OLFR], 101708346 [OLFR], 101708390 [OLFR], 101708427 [OLFR], 101708465 [OLFR], 101708576 [OLFR], 101708597 [OLFR], 101708657 [OLFR], 101708694 [OLFR], 101708772 [OLFR], 101708813 [OLFR], 101708896 [OLFR], 101708986 [OLFR], 101709020 [OLFR], 101709026 [OLFR], 101709046 [OLFR], 101709060 [OLFR], 101709111 [OLFR], 101709154 [OLFR], 101709163 [OLFR], 101709191 [OLFR], 101709239 [OLFR], 101709265 [OLFR], 101709335 [OLFR], 101709359 [OLFR], 101709414 [OLFR], 101709457 [OLFR], 101709517 [OLFR], 101709543 [OLFR], 101709549 [OLFR], 101709587 [OLFR], 101709660 [OLFR], 101709703 [OLFR], 101709712 [OLFR], 101709739 [OLFR], 101709774 [OLFR], 101709809 [OLFR], 101709812 [OLFR], 101709857 [OLFR], 101709859 [OLFR], 101709936 [OLFR], 101709962 [OLFR], 101710002 [OLFR], 101710033 [OLFR], 101710046 [OLFR], 101710056 [OLFR], 101710086 [OLFR], 101710092 [OLFR], 101710162 [OLFR], 101710252 [OLFR], 101710254 [OLFR], 101710369 [OLFR], 101710416 [OLFR], 101710438 [OLFR], 101710445 [OLFR], 101710454 [OLFR], 101710480 [OLFR], 101710529 [OLFR], 101710565 [OLFR], 101710576 [OLFR], 101710617 [OLFR], 101710619 [OLFR], 101710689 [OLFR], 101710717 [OLFR], 101710725 [OLFR], 101710776 [OLFR], 101710807 [OLFR], 101710812 [OLFR], 101710840 [OLFR], 101710893 [OLFR], 101710894 [OLFR], 101710931 [OLFR], 101710977 [OLFR], 101711072 [OLFR], 101711112 [OLFR], 101711140 [OLFR], 101711170 [OLFR], 101711174 [OLFR], 101711215 [OLFR], 101711264 [OLFR], 101711266 [OLFR], 101711345 [OLFR], 101711415 [OLFR], 101711499 [OLFR], 101711534 [OLFR], 101711538 [OLFR], 101711549 [OLFR], 101711573 [OLFR], 101711628 [OLFR], 101711710 [OLFR], 101711712 [OLFR], 101711823 [OLFR], 101711857 [OLFR], 101711872 [OLFR], 101711882 [OLFR], 101711906 [OLFR], 101711909 [OLFR], 101711914 [OLFR], 101711917 [OLFR], 101711945 [OLFR], 101711992 [OLFR], 101712032 [OLFR], 101712037 [OLFR], 101712043 [OLFR], 101712082 [OLFR], 101712175 [OLFR], 101712238 [OLFR], 101712268 [OLFR], 101712290 [OLFR], 101712295 [OLFR], 101712311 [OLFR], 101712336 [OLFR], 101712374 [OLFR], 101712416 [OLFR], 101712575 [OLFR], 101712585 [OLFR], 101712611 [OLFR], 101712615 [OLFR], 101712698 [OLFR], 101712733 [OLFR], 101712741 [OLFR], 101712775 [OLFR], 101712887 [OLFR], 101712894 [OLFR], 101712940 [OLFR], 101712950 [OLFR], 101712981 [OLFR], 101713024 [OLFR], 101713066 [OLFR], 101713110 [OLFR], 101713120 [OLFR], 101713124 [OLFR], 101713272 [OLFR], 101713309 [OLFR], 101713342 [OLFR], 101713392 [OLFR], 101713467 [OLFR], 101713482 [OLFR], 101713500 [OLFR], 101713629 [OLFR], 101713631 [OLFR], 101713668 [OLFR], 101713697 [OLFR], 101713700 [OLFR], 101713704 [OLFR], 101713750 [OLFR], 101713767 [OLFR], 101713823 [OLFR], 101713837 [OLFR], 101713849 [OLFR], 101713865 [OLFR], 101713977 [OLFR], 101713978 [OLFR], 101714021 [OLFR], 101714027 [OLFR], 101714049 [OLFR], 101714051 [OLFR], 101714059 [OLFR], 101714091 [OLFR], 101714094 [OLFR], 101714113 [OLFR], 101714127 [OLFR], 101714136 [OLFR], 101714149 [OLFR], 101714170 [OLFR], 101714184 [OLFR], 101714197 [OLFR], 101714208 [OLFR], 101714352 [OLFR], 101714389 [OLFR], 101714392 [OLFR], 101714397 [OLFR], 101714400 [OLFR], 101714420 [OLFR], 101714429 [OLFR], 101714449 [OLFR], 101714465 [OLFR], 101714479 [OLFR], 101714507 [OLFR], 101714523 [OLFR], 101714541 [OLFR], 101714550 [OLFR], 101714672 [OLFR], 101714704 [OLFR], 101714712 [OLFR], 101714743 [OLFR], 101714747 [OLFR], 101714779 [OLFR], 101714835 [OLFR], 101714877 [OLFR], 101714896 [OLFR], 101714908 [OLFR], 101714913 [OLFR], 101715063 [OLFR], 101715095 [OLFR], 101715097 [OLFR], 101715142 [OLFR], 101715193 [OLFR], 101715229 [OLFR], 101715238 [OLFR], 101715273 [OLFR], 101715416 [OLFR], 101715455 [OLFR], 101715456 [OLFR], 101715461 [OLFR], 101715490 [OLFR], 101715496 [OLFR], 101715537 [OLFR], 101715549 [OLFR], 101715588 [OLFR], 101715595 [OLFR], 101715615 [OLFR], 101715629 [OLFR], 101715765 [OLFR], 101715807 [OLFR], 101715810 [OLFR], 101715815 [OLFR], 101715840 [OLFR], 101715848 [OLFR], 101715872 [OLFR], 101715893 [OLFR], 101715894 [OLFR], 101715940 [OLFR], 101715957 [OLFR], 101716106 [OLFR], 101716116 [OLFR], 101716147 [OLFR], 101716156 [OLFR], 101716159 [OLFR], 101716187 [OLFR], 101716190 [OLFR], 101716230 [OLFR], 101716231 [OLFR], 101716276 [OLFR], 101716417 [OLFR], 101716420 [OLFR], 101716462 [OLFR], 101716497 [OLFR], 101716499 [OLFR], 101716500 [OLFR], 101716524 [OLFR], 101716538 [OLFR], 101716541 [OLFR], 101716569 [OLFR], 101716581 [OLFR], 101716606 [OLFR], 101716629 [OLFR], 101716650 [OLFR], 101716662 [OLFR], 101716717 [OLFR], 101716791 [OLFR], 101716808 [OLFR], 101716843 [OLFR], 101716845 [OLFR], 101716889 [OLFR], 101716920 [OLFR], 101716928 [OLFR], 101716929 [OLFR], 101716997 [OLFR], 101717008 [OLFR], 101717067 [OLFR], 101717147 [OLFR], 101717155 [OLFR], 101717193 [OLFR], 101717194 [OLFR], 101717197 [OLFR], 101717240 [OLFR], 101717272 [OLFR], 101717280 [OLFR], 101717281 [OLFR], 101717322 [OLFR], 101717337 [OLFR], 101717348 [OLFR], 101717413 [OLFR], 101717433 [OLFR], 101717459 [OLFR], 101717504 [OLFR], 101717537 [OLFR], 101717586 [OLFR], 101717607 [OLFR], 101717618 [OLFR], 101717646 [OLFR], 101717668 [OLFR], 101717692 [OLFR], 101717768 [OLFR], 101717829 [OLFR], 101717870 [OLFR], 101717873 [OLFR], 101717903 [OLFR], 101717936 [OLFR], 101717950 [OLFR], 101717962 [OLFR], 101717992 [OLFR], 101718002 [OLFR], 101718005 [OLFR], 101718034 [OLFR], 101718115 [OLFR], 101718179 [OLFR], 101718215 [OLFR], 101718248 [OLFR], 101718272 [OLFR], 101718301 [OLFR], 101718303 [OLFR], 101718328 [OLFR], 101718344 [OLFR], 101718369 [OLFR], 101718370 [OLFR], 101718560 [OLFR], 101718565 [OLFR], 101718571 [OLFR], 101718587 [OLFR], 101718654 [OLFR], 101718656 [OLFR], 101718675 [OLFR], 101718683 [OLFR], 101718691 [OLFR], 101718700 [OLFR], 101718723 [OLFR], 101718725 [OLFR], 101718767 [OLFR], 101718772 [OLFR], 101718806 [OLFR], 101718807 [OLFR], 101718904 [OLFR], 101718908 [OLFR], 101718916 [OLFR], 101718982 [OLFR], 101718993 [OLFR], 101718994 [OLFR], 101719022 [OLFR], 101719041 [OLFR], 101719059 [OLFR], 101719060 [OLFR], 101719110 [OLFR], 101719210 [OLFR], 101719241 [OLFR], 101719309 [OLFR], 101719319 [OLFR], 101719333 [OLFR], 101719344 [OLFR], 101719345 [OLFR], 101719362 [OLFR], 101719370 [OLFR], 101719386 [OLFR], 101719393 [OLFR], 101719414 [OLFR], 101719497 [OLFR], 101719498 [OLFR], 101719540 [OLFR], 101719553 [OLFR], 101719558 [OLFR], 101719567 [OLFR], 101719637 [OLFR], 101719689 [OLFR], 101719718 [OLFR], 101719727 [OLFR], 101719737 [OLFR], 101719768 [OLFR], 101719844 [OLFR], 101719913 [OLFR], 101719927 [OLFR], 101719952 [OLFR], 101719956 [OLFR], 101719966 [OLFR], 101719997 [OLFR], 101720069 [OLFR], 101720079 [OLFR], 101720092 [OLFR], 101720245 [OLFR], 101720259 [OLFR], 101720301 [OLFR], 101720305 [OLFR], 101720334 [OLFR], 101720337 [OLFR], 101720370 [OLFR], 101720380 [OLFR], 101720391 [OLFR], 101720416 [OLFR], 101720422 [OLFR], 101720437 [OLFR], 101720468 [OLFR], 101720617 [OLFR], 101720681 [OLFR], 101720732 [OLFR], 101720744 [OLFR], 101720753 [OLFR], 101720777 [OLFR], 101720794 [OLFR], 101720814 [OLFR], 101720824 [OLFR], 101720954 [OLFR], 101721019 [OLFR], 101721029 [OLFR], 101721098 [OLFR], 101721136 [OLFR], 101721162 [OLFR], 101721166 [OLFR], 101721255 [OLFR], 101721320 [OLFR], 101721357 [OLFR], 101721362 [OLFR], 101721397 [OLFR], 101721420 [OLFR], 101721443 [OLFR], 101721452 [OLFR], 101721495 [OLFR], 101721518 [OLFR], 101721525 [OLFR], 101721576 [OLFR], 101721612 [OLFR], 101721670 [OLFR], 101721710 [OLFR], 101721716 [OLFR], 101721722 [OLFR], 101721771 [OLFR], 101721793 [OLFR], 101721838 [OLFR], 101721854 [OLFR], 101721873 [OLFR], 101722068 [OLFR], 101722073 [OLFR], 101722082 [OLFR], 101722107 [OLFR], 101722117 [OLFR], 101722134 [OLFR], 101722157 [OLFR], 101722206 [OLFR], 101722210 [OLFR], 101722318 [OLFR], 101722425 [OLFR], 101722430 [OLFR], 101722450 [OLFR], 101722506 [OLFR], 101722514 [OLFR], 101722626 [OLFR], 101722670 [OLFR], 101722745 [OLFR], 101722780 [OLFR], 101722789 [OLFR], 101722830 [OLFR], 101722841 [OLFR], 101722858 [OLFR], 101722899 [OLFR], 101722911 [OLFR], 101723007 [OLFR], 101723070 [OLFR], 101723084 [OLFR], 101723119 [OLFR], 101723127 [OLFR], 101723177 [OLFR], 101723209 [OLFR], 101723241 [OLFR], 101723268 [OLFR], 101723308 [OLFR], 101723374 [OLFR], 101723389 [OLFR], 101723475 [OLFR], 101723480 [OLFR], 101723485 [OLFR], 101723526 [OLFR], 101723555 [OLFR], 101723594 [OLFR], 101723612 [OLFR], 101723717 [OLFR], 101723730 [OLFR], 101723790 [OLFR], 101723812 [OLFR], 101723824 [OLFR], 101723835 [OLFR], 101723839 [OLFR], 101723866 [OLFR], 101723883 [OLFR], 101723899 [OLFR], 101723910 [OLFR], 101723920 [OLFR], 101723958 [OLFR], 101723967 [OLFR], 101723974 [OLFR], 101723990 [OLFR], 101724029 [OLFR], 101724043 [OLFR], 101724048 [OLFR], 101724080 [OLFR], 101724097 [OLFR], 101724115 [OLFR], 101724154 [OLFR], 101724194 [OLFR], 101724201 [OLFR], 101724203 [OLFR], 101724248 [OLFR], 101724259 [OLFR], 101724317 [OLFR], 101724321 [OLFR], 101724330 [OLFR], 101724397 [OLFR], 101724454 [OLFR], 101724471 [OLFR], 101724505 [OLFR], 101724576 [OLFR], 101724604 [OLFR], 101724613 [OLFR], 101724663 [OLFR], 101724681 [OLFR], 101724692 [OLFR], 101724753 [OLFR], 101724786 [OLFR], 101724850 [OLFR], 101724864 [OLFR], 101724900 [OLFR], 101724904 [OLFR], 101724972 [OLFR], 101724998 [OLFR], 101725024 [OLFR], 101725033 [OLFR], 101725054 [OLFR], 101725108 [OLFR], 101725121 [OLFR], 101725194 [OLFR], 101725227 [OLFR], 101725276 [OLFR], 101725284 [OLFR], 101725313 [OLFR], 101725352 [OLFR], 101725377 [OLFR], 101725424 [OLFR], 101725485 [OLFR], 101725497 [OLFR], 101725540 [OLFR], 101725617 [OLFR], 101725625 [OLFR], 101725702 [OLFR], 101725710 [OLFR], 101725770 [OLFR], 101725798 [OLFR], 101725804 [OLFR], 101725808 [OLFR], 101725813 [OLFR], 101725865 [OLFR], 101725876 [OLFR], 101725916 [OLFR], 101725946 [OLFR], 101725951 [OLFR], 101726030 [OLFR], 101726035 [OLFR], 101726088 [OLFR], 101726096 [OLFR], 101726119 [OLFR], 101726170 [OLFR], 101726194 [OLFR], 101726240 [OLFR], 101726303 [OLFR], 101726348 [OLFR], 101726406 [OLFR], 101726413 [OLFR], 101726435 [OLFR], 101726441 [OLFR], 101726457 [OLFR], 101726478 [OLFR], 101726489 [OLFR], 101726518 [OLFR], 101726525 [OLFR], 101726533 [OLFR], 101726547 [OLFR], 101726613 [OLFR], 101726738 [OLFR], 101726776 [OLFR], 106007499 [OLFR], 106007542 [OLFR], 106007653 [OLFR], 106007657 [OLFR], 106007658 [OLFR], 106007660 [OLFR], 106008022 [OLFR], 106008069 [OLFR], 106008073 [OLFR], 106008142 [OLFR], 106008146 [OLFR], 106008147 [OLFR], 106008148 [OLFR], 106008149 [OLFR], 106008153 [OLFR], 106008154 [OLFR], 106008155 [OLFR], 106008157 [OLFR], 106008159 [OLFR], 106008160 [OLFR], 106008186 [OLFR], 106008247 [OLFR], 106008266 [OLFR], 106008270 [OLFR], 106008276 [OLFR], 106008299 [OLFR], 106008477 [OLFR], 106008532 [OLFR], 106008534 [OLFR], 106008537 [OLFR], 106008538 [OLFR], 106008588 [OLFR], 106008640 [OLFR], 106008655 [OLFR], 106008659 [OLFR], 106008676 [OLFR], 106008688 [OLFR], 106008689 [OLFR], 106008690 [OLFR], 106008694 [OLFR], 106008695 [OLFR], 106008696 [OLFR], 106008699 [OLFR], 106008710 [OLFR], 106008716 [OLFR], 106008718 [OLFR], 106008719 [OLFR], 106008731 [OLFR], 106008765 [OLFR], 106009041 [OLFR], 106009090 [OLFR], 106009092 [OLFR], 106009151 [OLFR], 106009153 [OLFR], 106009960 [OLFR], 106010509 [OLFR], 106010510 [OLFR], 106010511 [OLFR], 106010513 [OLFR], 106010514 [OLFR], 106010515 [OLFR], 106010595 [OLFR], 106010754 [OLFR]) -> Gnal group (Gnal, Gnb1, Gng7, Gng13)
- Gnal group -> Adcy3
- Adcy3 -> 3',5'-Cyclic AMP
- 3',5'-Cyclic AMP -> Cnga2/Cnga4/Cngb1
- Calcium cation -> Ano2
- Calcium cation -> Ncald (binding/association)
- Ncald -> Gucy2d/LOC101717731
- Gucy2d/LOC101717731 -> 3',5'-Cyclic GMP
- 3',5'-Cyclic GMP -> Prkg1/Prkg2; Cnga3
- Grk3/Grk2 -| Or10s1 group (phosphorylation)
- 3',5'-Cyclic AMP -> Prkaca/Prkacb
- Prkaca/Prkacb -| Or10s1 group (phosphorylation)
- Arrb1/Arrb2 -| Or10s1 group (phosphorylation)
- Rgs2 -| Adcy3
- 3',5'-Cyclic GMP -> Pde2a
- Calcium cation -> Calm2 group (Calm2, Calml4, Calml6, Calm1, Calml3, Calm3, Calml5, 101714220 [CALM]) (binding/association)
- Calm2 group -| Cnga2/Cnga4/Cngb1
- Calm2 group -> Camk2d group (Camk2d, Camk2g, Camk2b, Camk2a); Pde1a/Pde1c/Pde1b
- Camk2d group -| Adcy3 (phosphorylation)

Genes
- Grk3 (101708742): G protein-coupled receptor kinase 3 [K00910; EC 2.7.11.15]
- Grk2 (101708906): G protein-coupled receptor kinase 2 [K00910; EC 2.7.11.15]
- Calm2 (101704751): calmodulin 2 [K02183]
- Calml4 (101707626): calmodulin like 4 [K02183]
- Calml6 (101712577): calmodulin like 6 [K02183]
- Calm1 (101713746): calmodulin 1 [K02183]
- 101714220: calmodulin-like [K02183]
- Calml3 (101716865): calmodulin like 3 [K02183]
- Calm3 (101724181): calmodulin 3 [K02183]
- Calml5 (101725309): calmodulin like 5 [K02183]
- 101696298: olfactory receptor 2T8-like [K04257]
- 101696357: olfactory receptor 4K3 [K04257]
- 101696380: olfactory receptor 5B2-like [K04257]
- 101696398: olfactory receptor 4B1 [K04257]
- 101696457: olfactory receptor 6C2-like [K04257]
- 101696475: olfactory receptor 2L2 [K04257]
- 101696509: olfactory receptor 10G9 [K04257]
- 101696543: olfactory receptor 19-like [K04257]
- 101696580: olfactory receptor 2T27 [K04257]
- 101696598: olfactory receptor 18-like [K04257]
- 101696636: olfactory receptor 2A12-like [K04257]
- 101696658: olfactory receptor 2G3-like [K04257]
- 101696698: olfactory receptor 2AG2 [K04257]
- 101696712: olfactory receptor 4K2 [K04257]
- 101696738: olfactory receptor 5B2-like [K04257]
- 101696744: olfactory receptor 7A10-like [K04257]
- 101696755: olfactory receptor 142 [K04257]
- 101696769: olfactory receptor 8H1 [K04257]
- 101696788: olfactory receptor 7A10-like [K04257]
- 101696825: olfactory receptor 6C2 [K04257]
- Or10s1 (101696876): olfactory receptor 10S1 [K04257]
- 101696943: olfactory receptor 2T10-like [K04257]
- 101696965: olfactory receptor 7E24-like [K04257]
- 101696993: olfactory receptor 8K3 [K04257]
- 101697025: olfactory receptor 6C6-like [K04257]
- 101697066: olfactory receptor 2D3 [K04257]
- 101697076: olfactory receptor 4K15 [K04257]
- 101697113: olfactory receptor 5B2-like [K04257]
- 101697120: olfactory receptor 7A5 [K04257]
- 101697124: olfactory receptor 2L3 [K04257]
- Or51d1 (101697218): olfactory receptor 51D1 [K04257]
- 101697221: olfactory receptor 2L3 [K04257]
- Or5au1 (101697223): olfactory receptor 5AU1 [K04257]
- 101697251: olfactory receptor 147-like [K04257]
- 101697316: olfactory receptor 2T5-like [K04257]
- 101697341: olfactory receptor 7D4 [K04257]
- 101697392: olfactory receptor 2G3-like [K04257]
- 101697398: olfactory receptor 10A4-like [K04257]
- 101697434: olfactory receptor 2D3-like [K04257]
- 101697447: olfactory receptor 4K15 [K04257]
- 101697481: olfactory receptor 5B2-like [K04257]
- 101697493: olfactory receptor 2L8-like [K04257]
- 101697556: olfactory receptor 2B11-like [K04257]
- 101697566: olfactory receptor 6C2 [K04257]
- 101697584: olfactory receptor 51I2-like [K04257]
- Or8d4 (101697622): olfactory receptor 8D4 [K04257]
- 101697718: olfactory receptor 7E24 [K04257]
- 101697733: olfactory receptor 1L3 [K04257]
- 101697736: olfactory receptor 8K3-like [K04257]
- 101697766: olfactory receptor 6C2-like [K04257]
- 101697810: olfactory receptor 6 [K04257]
- 101697823: olfactory receptor 4K5-like [K04257]
- 101697841: olfactory receptor 2B11 [K04257]
- 101697957: olfactory receptor 51F2 [K04257]
- Or6j1 (101698076): olfactory receptor 49-like [K04257]
- 101698080: olfactory receptor 7G2-like [K04257]
- Or1q1 (101698096): olfactory receptor 1Q1 [K04257]
- 101698132: olfactory receptor 15 [K04257]
- 101698191: olfactory receptor 6-like [K04257]
- 101698200: olfactory receptor 4K1-like [K04257]
- 101698235: olfactory receptor 5B3-like [K04257]
- 101698242: olfactory receptor 7E24-like [K04257]
- Or6m1 (101698368): olfactory receptor 6M1 [K04257]
- 101698479: olfactory receptor 1J4 [K04257]
- 101698523: olfactory receptor 2G3-like [K04257]
- 101698579: olfactory receptor 6 [K04257]
- 101698590: olfactory receptor 4K15-like [K04257]
- 101698611: olfactory receptor 10AG1 [K04257]
- 101698618: olfactory receptor 5B3-like [K04257]
- 101698696: olfactory receptor 6C65 [K04257]
- 101698714: olfactory receptor 51F2 [K04257]
- 101698886: olfactory receptor 7E24-like [K04257]
- 101698924: olfactory receptor 2G3-like [K04257]
- Or6a2 (101698941): olfactory receptor 6A2 [K04257]
- 101698951: olfactory receptor 4K15 [K04257]
- 101698985: olfactory receptor 5B2 [K04257]
- 101699028: olfactory receptor 7G3 [K04257]
- 101699064: olfactory receptor 6C76 [K04257]
- Or6x1 (101699115): olfactory receptor 6X1 [K04257]
- 101699214: olfactory receptor 10AG1 [K04257]
- 101699249: olfactory receptor 2G3 [K04257]
- 101699302: olfactory receptor 10A5 [K04257]
- 101699337: olfactory receptor 5AS1 [K04257]
- 101699342: olfactory receptor 5T2-like [K04257]
- 101699344: olfactory receptor 5B2-like [K04257]
- 101699353: olfactory receptor 14C36-like [K04257]
- 101699357: putative olfactory receptor 2B3 [K04257]
- 101699406: olfactory receptor 10AC1-like [K04257]
- 101699462: putative olfactory receptor 10D4 [K04257]
- Or13a1 (101699496): olfactory receptor 13A1 [K04257]
- 101699539: olfactory receptor 1F1 [K04257]
- 101699560: olfactory receptor 4A47 [K04257]
- 101699604: olfactory receptor 19-like [K04257]
- 101699606: olfactory receptor 15-like [K04257]
- 101699624: olfactory receptor 5AC1-like [K04257]
- 101699630: olfactory receptor 10J4 [K04257]
- 101699672: olfactory receptor 4K1 [K04257]
- 101699704: olfactory receptor 1086-like [K04257]
- 101699705: olfactory receptor 5B3-like [K04257]
- 101699712: olfactory receptor 7E24-like [K04257]
- 101699721: olfactory receptor 2D3 [K04257]
- 101699860: olfactory receptor 15-like [K04257]
- 101699887: olfactory receptor 2A1/2A42 [K04257]
- 101699910: olfactory receptor 1361 [K04257]
- 101699925: olfactory receptor 6C74-like [K04257]
- Or2b11 (101699962): olfactory receptor 2B11 [K04257]
- 101700000: olfactory receptor 2T6-like [K04257]
- 101700011: olfactory receptor 10A5-like [K04257]
- 101700043: olfactory receptor 12-like [K04257]
- 101700048: olfactory receptor 1052 [K04257]
- 101700054: olfactory receptor 5B2-like [K04257]
- OR7 (101700061): putative gustatory receptor clone PTE01 [K04257]
- 101700086: olfactory receptor 4A15 [K04257]
- 101700127: olfactory receptor 6C3-like [K04257]
- 101700141: olfactory receptor 51F1 [K04257]
- 101700179: olfactory receptor 7D2-like [K04257]
- 101700181: olfactory receptor 10G9 [K04257]
- 101700184: olfactory receptor 10T2-like [K04257]
- 101700209: olfactory receptor 2G3-like [K04257]
- 101700217: olfactory receptor 5AN1 [K04257]
- Or2a7 (101700238): olfactory receptor 13 [K04257]
- 101700318: olfactory receptor 7E24-like [K04257]
- 101700340: olfactory receptor 5AC1-like [K04257]
- 101700352: olfactory receptor 11A1 [K04257]
- Or2d3 (101700372): olfactory receptor 2D3 [K04257]
- 101700384: olfactory receptor 4Q2 [K04257]
- 101700413: olfactory receptor 5B3-like [K04257]
- 101700430: olfactory receptor 2A12 [K04257]
- 101700510: olfactory receptor 51F1 [K04257]
- 101700549: olfactory receptor 9G4-like [K04257]
- Or10g6 (101700559): olfactory receptor 10G6 [K04257]
- 101700561: olfactory receptor 1030 [K04257]
- 101700604: olfactory receptor 10J3-like [K04257]
- 101700648: olfactory receptor 8K3 [K04257]
- 101700654: olfactory receptor 10AG1-like [K04257]
- 101700683: olfactory receptor 7E24-like [K04257]
- Or4k14 (101700747): olfactory receptor 4K14 [K04257]
- 101700771: Olfactory receptor 8H3 [K04257]
- 101700776: olfactory receptor 5B3-like [K04257]
- 101700781: olfactory receptor 18 [K04257]
- Or5ar1 (101700912): olfactory receptor 1019 [K04257]
- Or4d5 (101700923): olfactory receptor 4D5 [K04257]
- 101700925: olfactory receptor 502-like [K04257]
- 101700968: olfactory receptor 2A5-like [K04257]
- 101701007: olfactory receptor 8H1-like [K04257]
- 101701101: olfactory receptor 4K13-like [K04257]
- 101701131: olfactory receptor 5B2-like [K04257]
- 101701139: olfactory receptor 2G3-like [K04257]
- 101701205: olfactory receptor 6C74-like [K04257]
- 101701266: olfactory receptor 5M10-like [K04257]
- 101701325: olfactory receptor 2A5 [K04257]
- 101701401: olfactory receptor 7E24 [K04257]
- 101701429: olfactory receptor 186 [K04257]
- 101701438: olfactory receptor 1019-like [K04257]
- 101701488: olfactory receptor 8H1 [K04257]
- 101701508: olfactory receptor 5V1-like [K04257]
- 101701565: olfactory receptor 10J1 [K04257]
- 101701595: olfactory receptor 52R1-like [K04257]
- 101701638: olfactory receptor 10A3 [K04257]
- Or6b1 (101701679): olfactory receptor 6B1 [K04257]
- 101701723: olfactory receptor 4A5 [K04257]
- 101701749: olfactory receptor 7E24-like [K04257]
- 101701789: olfactory receptor 2G3-like [K04257]
- 101701812: olfactory receptor 4N5 [K04257]
- 101701842: olfactory receptor 5B2-like [K04257]
- 101701849: olfactory receptor 7E24-like [K04257]
- 101701870: olfactory receptor 10AG1 [K04257]
- 101701915: olfactory receptor 6C76-like [K04257]
- Or51s1 (101701932): olfactory receptor 51S1 [K04257]
- 101701979: olfactory receptor 10A3 [K04257]
- Or10g3 (101702050): olfactory receptor 10G3 [K04257]
- 101702070: olfactory receptor 5M3-like [K04257]
- 101702088: olfactory receptor 19 [K04257]
- 101702117: olfactory receptor 51V1 [K04257]
- 101702133: olfactory receptor 1468 [K04257]
- 101702161: olfactory receptor 4K13-like [K04257]
- 101702195: olfactory receptor 5B3 [K04257]
- 101702200: olfactory receptor 7E24-like [K04257]
- 101702246: olfactory receptor 187-like [K04257]
- Or51t1 (101702285): olfactory receptor 51T1 [K04257]
- 101702315: olfactory receptor 1038-like [K04257]
- 101702415: olfactory receptor 10AG1 [K04257]
- 101702430: olfactory receptor 7A17-like [K04257]
- 101702446: olfactory receptor 7D4-like [K04257]
- Or13h1 (101702474): olfactory receptor 13H1 [K04257]
- 101702485: olfactory receptor 14A2 [K04257]
- 101702497: olfactory receptor 478 [K04257]
- 101702509: olfactory receptor 4K14-like [K04257]
- 101702545: olfactory receptor 2S2-like [K04257]
- Or51g1 (101702624): olfactory receptor 51G1 [K04257]
- Or8u3 (101702652): olfactory receptor 1038 [K04257]
- Or4e2 (101702732): olfactory receptor 4E2 [K04257]
- 101702753: olfactory receptor 8K3 [K04257]
- 101702849: olfactory receptor 502 [K04257]
- 101702859: olfactory receptor 4K14-like [K04257]
- 101702894: olfactory receptor 5B2-like [K04257]
- 101702955: olfactory receptor 5K1 [K04257]
- 101702973: olfactory receptor 6C6-like [K04257]
- 101703018: olfactory receptor 12-like [K04257]
- 101703026: olfactory receptor 5AL1-like [K04257]
- 101703029: olfactory receptor 2T33-like [K04257]
- 101703065: olfactory receptor 6C74-like [K04257]
- 101703092: olfactory receptor 10AC1-like [K04257]
- 101703173: olfactory receptor 2B6-like [K04257]
- 101703212: olfactory receptor 502-like [K04257]
- 101703220: olfactory receptor 4L1-like [K04257]
- 101703253: olfactory receptor 5B3-like [K04257]
- 101703255: olfactory receptor 2S2-like [K04257]
- 101703285: olfactory receptor 8B3-like [K04257]
- 101703294: olfactory receptor 7D4-like [K04257]
- 101703306: olfactory receptor Olfr180 [K04257]
- 101703325: olfactory receptor 6C1-like [K04257]
- 101703360: olfactory receptor 12-like [K04257]
- 101703367: olfactory receptor 5AL1-like [K04257]
- 101703436: olfactory receptor-like protein OLF3 [K04257]
- 101703510: olfactory receptor 18-like [K04257]
- Or10ad1 (101703555): olfactory receptor 10AD1 [K04257]
- 101703556: olfactory receptor 508 [K04257]
- 101703567: olfactory receptor 11H12-like [K04257]
- 101703598: olfactory receptor 5B3-like [K04257]
- 101703603: olfactory receptor 2S2 [K04257]
- 101703633: olfactory receptor 147-like [K04257]
- 101703635: olfactory receptor 7A17-like [K04257]
- 101703658: olfactory receptor 5K3 [K04257]
- Or52j3 (101703697): olfactory receptor 52J3 [K04257]
- 101703724: olfactory receptor 12-like [K04257]
- 101703732: olfactory receptor 8U1-like [K04257]
- 101703769: olfactory receptor 6C75-like [K04257]
- 101703838: olfactory receptor 10AG1-like [K04257]
- 101703874: olfactory receptor 2G3 [K04257]
- 101703876: putative gustatory receptor clone PTE03 [K04257]
- 101703924: olfactory receptor 481 [K04257]
- 101703937: olfactory receptor 4L1-like [K04257]
- 101703976: olfactory receptor 5B3-like [K04257]
- 101703987: olfactory receptor 2L13-like [K04257]
- 101704007: olfactory receptor 147 [K04257]
- 101704054: olfactory receptor 6C6 [K04257]
- 101704101: olfactory receptor 8K5-like [K04257]
- 101704228: olfactory receptor 7C2 [K04257]
- 101704247: olfactory receptor 7E24-like [K04257]
- 101704256: olfactory receptor 14I1 [K04257]
- Or2c1 (101704312): olfactory receptor 15 [K04257]
- 101704314: olfactory receptor 4K3 [K04257]
- 101704344: olfactory receptor 5B17 [K04257]
- Or6n2 (101704404): olfactory receptor 6N2 [K04257]
- 101704423: olfactory receptor 52E2-like [K04257]
- 101704443: olfactory receptor 12-like [K04257]
- 101704453: olfactory receptor 8K5 [K04257]
- 101704459: olfactory receptor 11L1 [K04257]
- 101704555: olfactory receptor 5W2-like [K04257]
- 101704620: olfactory receptor 10J3-like [K04257]
- 101704657: olfactory receptor 4F4 [K04257]
- 101704687: olfactory receptor 5B3-like [K04257]
- 101704721: olfactory receptor 8B4 [K04257]
- 101704727: olfactory receptor 7A17-like [K04257]
- 101704731: olfactory receptor 7G2 [K04257]
- 101704749: olfactory receptor 6K3 [K04257]
- 101704776: olfactory receptor 52D1-like [K04257]
- 101704802: olfactory receptor 12-like [K04257]
- Or8k5 (101704812): olfactory receptor 8K5 [K04257]
- 101704875: olfactory receptor 6C2-like [K04257]
- 101704948: olfactory receptor 7D4 [K04257]
- 101704949: olfactory receptor 4P4 [K04257]
- 101704960: olfactory receptor 2B11 [K04257]
- 101705002: olfactory receptor 4K13-like [K04257]
- 101705031: olfactory receptor 5B3-like [K04257]
- 101705039: olfactory receptor 14I1-like [K04257]
- 101705061: olfactory receptor 8B12-like [K04257]
- Or6y1 (101705084): olfactory receptor 6Y1 [K04257]
- 101705120: olfactory receptor 52E2-like [K04257]
- 101705237: olfactory receptor 6C2-like [K04257]
- 101705286: olfactory receptor 5W2-like [K04257]
- 101705317: olfactory receptor 4P4-like [K04257]
- 101705343: olfactory receptor 6N2 [K04257]
- 101705395: olfactory receptor 5B12 [K04257]
- 101705400: olfactory receptor 18-like [K04257]
- 101705425: olfactory receptor 8K3-like [K04257]
- Or6p1 (101705456): olfactory receptor 6P1 [K04257]
- 101705524: olfactory receptor 12-like [K04257]
- 101705533: olfactory receptor 8K3-like [K04257]
- 101705544: olfactory receptor 2AK2-like [K04257]
- 101705603: olfactory receptor 6C3 [K04257]
- Or1i1 (101705676): olfactory receptor 1I1 [K04257]
- 101705693: olfactory receptor 7D4-like [K04257]
- 101705720: olfactory receptor 6N2 [K04257]
- 101705731: olfactory receptor 2B11-like [K04257]
- 101705771: olfactory receptor 5D18-like [K04257]
- 101705785: olfactory receptor 2C3-like [K04257]
- 101705808: olfactory receptor 7G2 [K04257]
- 101705830: olfactory receptor 10Z1 [K04257]
- 101705861: olfactory receptor 52A5 [K04257]
- 101705901: olfactory receptor 12 [K04257]
- 101705906: olfactory receptor 8K3-like [K04257]
- 101705980: olfactory receptor 6C75 [K04257]
- 101706041: olfactory receptor 10T2-like [K04257]
- 101706055: olfactory receptor 7E24-like [K04257]
- 101706077: olfactory receptor 6N1 [K04257]
- 101706109: olfactory receptor 4K14-like [K04257]
- 101706131: olfactory receptor 10Q1-like [K04257]
- 101706139: olfactory receptor 2G3-like [K04257]
- 101706325: olfactory receptor 6C74 [K04257]
- 101706371: olfactory receptor 1019 [K04257]
- 101706386: olfactory receptor 10T2-like [K04257]
- 101706428: olfactory receptor 6N1 [K04257]
- 101706458: olfactory receptor 4L1-like [K04257]
- Or1s1 (101706486): olfactory receptor 1S1 [K04257]
- 101706528: olfactory receptor 4A5-like [K04257]
- Or13f1 (101706621): olfactory receptor 13F1 [K04257]
- 101706748: olfactory receptor 10AG1-like [K04257]
- 101706779: olfactory receptor 7G3-like [K04257]
- Or6k6 (101706799): olfactory receptor 6K6 [K04257]
- 101706831: olfactory receptor 4K3-like [K04257]
- 101706851: olfactory receptor 9Q2 [K04257]
- 101706861: olfactory receptor 2L3 [K04257]
- 101706953: olfactory receptor 52B2 [K04257]
- Or10v1 (101706996): olfactory receptor 10V1 [K04257]
- 101706997: olfactory receptor 5W2 [K04257]
- 101707107: olfactory receptor 10AG1 [K04257]
- 101707158: olfactory receptor 6K3 [K04257]
- 101707166: olfactory receptor 2F1 [K04257]
- OR7 (101707472): olfactory receptor 7A10-like [K04257]
- 101707501: olfactory receptor 7G3 [K04257]
- 101707503: olfactory receptor 4S2-like [K04257]
- 101707558: olfactory receptor 4F4-like [K04257]
- 101707585: olfactory receptor 1052-like [K04257]
- 101707593: olfactory receptor 2AJ1-like [K04257]
- 101707675: olfactory receptor 52D1-like [K04257]
- 101707714: olfactory receptor 4D10 [K04257]
- 101707833: olfactory receptor 10AG1-like [K04257]
- 101707874: olfactory receptor 7G2-like [K04257]
- Or10r2 (101707891): olfactory receptor 10R2 [K04257]
- 101707922: olfactory receptor 4K14 [K04257]
- 101708048: olfactory receptor 51L1-like [K04257]
- 101708083: olfactory receptor 5A1 [K04257]
- 101708084: olfactory receptor 4A16-like [K04257]
- 101708120: olfactory receptor 5W2-like [K04257]
- 101708201: olfactory receptor 10AG1-like [K04257]

This pathway is Olfactory transduction - Heterocephalus glaber (naked mole-rat).
KEGG pathway hgl04740
Class: Organismal Systems > Sensory system
